EMBL GEMs Brachybacterium nesterenkovii CIP104813: Oxidative Phosphorylation
Organism: Brachybacterium nesterenkovii CIP104813
17 reactions and 26 genes.
The model file names no subsystems; reactions are grouped by the subsystem or pathway that their identifiers have in BiGG, VMH, KEGG or MetaCyc, so a group may be only a fragment of its pathway.

1. Calcium transport via ABC system (CA2abc), EC 3.6.3.8
   ATP [cytosol] + H2O [cytosol] + Calcium [extracellular space] -> ADP [cytosol] + Calcium [cytosol] + H+ [cytosol] + Phosphate [cytosol]

2. Cytochrome oxidase bd (ubiquinol-8: 2 protons) (CYTBD)
   2 H+ [cytosol] + 0.5 O2 [cytosol] + Ubiquinol-8 [cytosol] -> H2O [cytosol] + Ubiquinone-8 [cytosol] + 2 H+ [extracellular space]
   Genes: WP_087104513.1 and WP_087104514.1 and WP_087104542.1 and WP_087104543.1

3. D-lactate dehydrogenase (LDH_D2)
   D-Lactate + Ubiquinone-8 -> Pyruvate + Ubiquinol-8  (cytosol)
   Genes: WP_013161533.1

4. Pyruvate oxidase (POX)
   H2O + Pyruvate + Ubiquinone-8 -> Acetate + CO2 + Ubiquinol-8  (cytosol)
   Genes: WP_087104686.1

5. L-Lactate dehydrogenase (ubiquinone) (L_LACD2), EC 1.1.2.3
   L-Lactate + Ubiquinone-8 -> Pyruvate + Ubiquinol-8  (cytosol)
   Genes: WP_087103716.1 and WP_087103718.1 and WP_087103750.1

6. L-Lactate dehydrogenase (menaquinone) (L_LACD3), EC 1.1.2.3
   L-Lactate + Menaquinone 8 -> Menaquinol 8 + Pyruvate  (cytosol)
   Genes: WP_087103716.1 and WP_087103718.1 and WP_087103750.1

7. NADH dehydrogenase (menaquinone-8 & 0 protons) (NADH10)
   H+ + Menaquinone 8 + NADH -> Menaquinol 8 + NAD+  (cytosol)
   Genes: WP_087103218.1

8. NADH dehydrogenase (ubiquinone-8 ) (NADH5)
   H+ + NADH + Ubiquinone-8 -> NAD+ + Ubiquinol-8  (cytosol)
   Genes: WP_087103218.1

9. NADH dehydrogenase (demethylmenaquinone-8 & 0 protons) (NADH9)
   2-Demethylmenaquinone 8 + H+ + NADH -> 2-Demethylmenaquinol 8 + NAD+  (cytosol)
   Genes: WP_087103218.1

10. NADPH Quinone Reductase (Ubiquinone-8) (NADPHQR2)
   H+ + NADPH + Ubiquinone-8 -> NADP+ + Ubiquinol-8  (cytosol)
   Genes: WP_087102294.1 or WP_087102621.1

11. NAD transhydrogenase (NADTRHD), EC 1.6.1.3
   NAD+ + NADPH -> NADH + NADP+  (cytosol)
   Genes: WP_055085869.1 or (WP_087102178.1 and WP_087102188.1)

12. QRr
   H+ + NADPH + Ubiquinone -> NADP+ + Ubiquinol  (cytosol)
   Genes: WP_087104938.1

13. NAD(P) transhydrogenase (THD2), EC 1.6.1.1
   NADH [cytosol] + NADP+ [cytosol] + 2 H+ [extracellular space] -> 2 H+ [cytosol] + NAD+ [cytosol] + NADPH [cytosol]
   Genes: WP_087102178.1 and WP_087102188.1

14. NAD(P) transhydrogenase (periplasm) (THD2pp), EC 1.6.1.1
   NADH [cytosol] + NADP+ [cytosol] + 2 H+ [periplasm] -> 2 H+ [cytosol] + NAD+ [cytosol] + NADPH [cytosol]
   Genes: WP_087102178.1 and WP_087102188.1

15. Thioredoxin reductase (NADPH) (TRDR), EC 1.8.1.9
   H+ + NADPH + Oxidized thioredoxin -> NADP+ + Reduced thioredoxin  (cytosol)
   Genes: WP_087102681.1 or WP_087104640.1 or WP_087104771.1

16. CYO1a
   2 H+ [cytosol] + 2 Ferricytochrome c [cytosol] + Ubiquinol [cytosol] -> 2 H+ [extracellular space] + 2 Ferrocytochrome c C42H53FeN8O6S2 [cytosol] + Ubiquinone [cytosol]
   Genes: WP_087102698.1 and WP_087102700.1 and WP_087102702.1

17. CYO1b
   0.5 O2 + 2 Ferrocytochrome c C42H53FeN8O6S2 -> H2O + 2 Ferricytochrome c  (cytosol)
   Genes: WP_087102691.1 and WP_087102693.1 and WP_087102704.1 and WP_087104861.1

Genes: WP_087102698.1, WP_087102700.1, WP_087102702.1, WP_087102691.1, WP_087102693.1, WP_087102704.1, WP_087104861.1, WP_087104513.1, WP_087104514.1, WP_087104542.1, WP_087104543.1, WP_013161533.1, WP_087103716.1, WP_087103718.1, WP_087103750.1, WP_087103218.1, WP_087102294.1, WP_087102621.1, WP_055085869.1, WP_087102178.1, WP_087102188.1, WP_087104686.1, WP_087104938.1, WP_087102681.1, WP_087104640.1, WP_087104771.1